# Phytohormone action > strigolactone > perception and signal transduction > receptor protein (D14)

Organism: Cucumis sativus L.
Source: MapMan bin assignment (PLAZA 5.0)

Genes assigned to this bin (1):
- CsaV3_2G026180

Identifier: 11.9.2.1
Parent bin: Phytohormone action > strigolactone > perception and signal transduction
